# Flagellar assembly - Escherichia sp. E4742
KEGG pathway esz02040
Organism: Escherichia sp. E4742 (Prokaryotes > Bacteria > Enterobacteria > Escherichia)
The steps and any description are KEGG's general ones. This genome's genes are matched to them by orthology.
Class: Cellular Processes > Cell motility

Genes
  FEM44_15805: flagellar hook-basal body complex protein FliE [K02408]
  fliE (FEM44_24650): flagellar hook-basal body complex protein FliE [K02408]
  fliF (FEM44_15810): flagellar M-ring protein FliF [K02409]
  fliF (FEM44_24655): flagellar basal body M-ring protein FliF [K02409]
  FEM44_15815: flagellar motor switch protein FliG [K02410]
  fliG (FEM44_24660): flagellar motor switch protein FliG [K02410]
  FEM44_15820: flagellar assembly protein H [K02411]
  fliH (FEM44_24665): flagellar assembly protein FliH [K02411]
  fliI (FEM44_15825): flagellar protein export ATPase FliI [K02412; EC 7.4.2.8]
  fliI (FEM44_24670): flagellum-specific ATP synthase FliI [K02412; EC 7.4.2.8]
  fliJ (FEM44_24675): flagella biosynthesis chaperone FliJ [K02413]
  FEM44_15970: flagellar hook-length control protein FliK [K02414]
  fliK (FEM44_24680): flagellar hook length control protein FliK [K02414]
  FEM44_15975: flagellar basal body protein FliL [K02415]
  fliL (FEM44_24685): flagellar basal body-associated protein FliL [K02415]
  FEM44_15795: FliM/FliN family flagellar motor switch protein [K02416]
  fliM (FEM44_24690): flagellar motor switch protein FliM [K02416]
  FEM44_15790: hypothetical protein [K02417]
  fliN (FEM44_24695): flagellar motor switch protein FliN [K02417]
  fliO (FEM44_24700): flagellar type III secretion system protein FliO [K02418]
  fliP (FEM44_15785): flagellar type III secretion system pore protein FliP [K02419]
  fliP (FEM44_24705): flagellar type III secretion system pore protein FliP [K02419]
  fliQ (FEM44_15780): flagellar type III secretion system protein FliQ [K02420]
  fliQ (FEM44_24710): flagellar biosynthesis protein FliQ [K02420]
  fliR (FEM44_15775): flagellar biosynthetic protein FliR [K02421]
  fliR (FEM44_24715): flagellar type III secretion system protein FliR [K02421]
  FEM44_24300: flagellar protein FlhE [K03516]
  flhA (FEM44_15765): flagellar biosynthesis protein FlhA [K02400]
  flhA (FEM44_24305): flagellar biosynthesis protein FlhA [K02400]
  flhB (FEM44_15770): flagellar type III secretion system protein FlhB [K02401]
  flhB (FEM44_24310): flagellar type III secretion system protein FlhB [K02401]
  flgA (FEM44_15875): flagellar basal body P-ring formation protein FlgA [K02386]
  flgA (FEM44_20190): flagellar basal body P-ring formation protein FlgA [K02386]
  flgB (FEM44_15880): flagellar basal body rod protein FlgB [K02387]
  flgB (FEM44_20195): flagellar basal body rod protein FlgB [K02387]
  flgC (FEM44_15885): flagellar basal body rod protein FlgC [K02388]
  flgC (FEM44_20200): flagellar basal body rod protein FlgC [K02388]
  FEM44_15890: flagellar hook capping protein [K02389]
  flgD (FEM44_20205): flagellar hook assembly protein FlgD [K02389]
  flaE (FEM44_15895): flagellar basal body protein FlaE [K02390]
  FEM44_20210: flagellar hook protein FlgE [K02390]
  FEM44_15900: flagellar basal body rod protein FlgF [K02391]
  FEM44_20215: flagellar basal body rod protein FlgF [K02391]
  flgG (FEM44_15905): flagellar basal-body rod protein FlgG [K02392]
  FEM44_20220: flagellar basal body rod protein FlgG [K02392]
  flgH (FEM44_15910): flagellar basal body L-ring protein FlgH [K02393]
  flgH (FEM44_20225): flagellar basal body L-ring protein FlgH [K02393]
  FEM44_15915: flagellar basal body P-ring protein FlgI [K02394]
  FEM44_20230: flagellar basal body P-ring protein FlgI [K02394]
  FEM44_15920: rod-binding protein [K02395]
  flgJ (FEM44_20235): flagellar assembly peptidoglycan hydrolase FlgJ [K02395]
  flgK (FEM44_15925): flagellar hook-associated protein FlgK [K02396]
  flgK (FEM44_20240): flagellar hook-associated protein FlgK [K02396]
  flgL (FEM44_15930): flagellar hook-associated protein 3 [K02397]
  flgL (FEM44_20245): flagellar hook-filament junction protein FlgL [K02397]
  lafA (FEM44_15945): lateral flagellin LafA [K02406]
  FEM44_17250: FliC/FljB family flagellin [K02406]
  FEM44_24550: FliC/FljB family flagellin [K02406]
  FEM44_15955: flagellar hook protein [K02407]
  fliD (FEM44_24555): flagellar filament capping protein FliD [K02407]
  fliS (FEM44_15960): flagellar export chaperone FliS [K02422]
  fliS (FEM44_24560): flagellar export chaperone FliS [K02422]
  fliT (FEM44_24565): flagella biosynthesis regulatory protein FliT [K02423]
  motA (FEM44_15985): flagellar motor stator protein MotA [K02556]
  motA (FEM44_24355): flagellar motor stator protein MotA [K02556]
  lafU (FEM44_15990): putative lateral flagellar export/assembly protein LafU [K02557]
  motB (FEM44_24350): flagellar motor protein MotB [K02557]
  flgM (FEM44_15870): flagellar biosynthesis anti-sigma factor FlgM [K02398]
  flgM (FEM44_20185): anti-sigma-28 factor FlgM [K02398]
  FEM44_15865: flagellar protein FlgN [K02399]
  flgN (FEM44_20180): flagella biosynthesis chaperone FlgN [K02399]
  tcyJ (FEM44_24535): cystine ABC transporter substrate-binding protein [K02424]
  fliZ (FEM44_24540): flagella biosynthesis regulatory protein FliZ [K02425]
  rpoD (FEM44_06390): RNA polymerase sigma factor RpoD [K03086]
  flhD (FEM44_24365): flagellar transcriptional regulator FlhD [K02403]
  flhC (FEM44_24360): flagellar transcriptional regulator FlhC [K02402]
  rpoN (FEM44_07035): RNA polymerase factor sigma-54 [K03092]
  FEM44_15980: FliA/WhiG family RNA polymerase sigma factor [K02405]
  FEM44_24545: RNA polymerase sigma factor FliA [K02405]
